Isoprenoid biosynthesis in Anseongella ginsenosidimutans Gsoil 524

Genome GCF_008033235.1 (Bacteroidota); 10 of 18 orthologous groups present.

- GlpA, Glycerol-3-phosphate dehydrogenase (COG0578; EC 1.1.5.3): FRZ59_RS04075 (WP_132128047.1, 545 aa)
  a quinone + sn-glycerol 3-phosphate = dihydroxyacetone phosphate + a quinol
- GpsA, Glycerol-3-phosphate dehydrogenase (COG0240; EC 1.1.1.94): FRZ59_RS10080 (WP_207910303.1, 333 aa), FRZ59_RS13690 (WP_207910235.1, 332 aa)
  (1) sn-glycerol 3-phosphate + NAD(+) = dihydroxyacetone phosphate + NADH + H(+). (2) sn-glycerol 3-phosphate + NADP(+) = dihydroxyacetone phosphate + NADPH + H(+)
- Idi, Isopentenyldiphosphate isomerase (COG1443; EC 5.3.3.2): FRZ59_RS17650 (WP_132129761.1, 171 aa)
  isopentenyl diphosphate = dimethylallyl diphosphate
- LldD, Isopentenyl-diphosphate delta-isomerase (COG1304; EC 5.3.3.2): FRZ59_RS15090 (WP_132128635.1, 396 aa)
  isopentenyl diphosphate = dimethylallyl diphosphate
- Dxr, 1-deoxy-D-xylulose 5-phosphate reductoisomerase (COG0743; EC 1.1.1.267): FRZ59_RS14340 (WP_132128506.1, 388 aa)
  2-C-methyl-D-erythritol 4-phosphate + NADP(+) = 1-deoxy-D-xylulose 5-phosphate + NADPH + H(+)
- IspA, Geranylgeranyl pyrophosphate synthase (COG0142; EC 2.5.1.10): FRZ59_RS00200 (WP_132127860.1, 323 aa), FRZ59_RS12910 (WP_132128858.1, 324 aa)
  isopentenyl diphosphate + (2E)-geranyl diphosphate = (2E,6E)-farnesyl diphosphate + diphosphate
- IspD, 2-C-methyl-D-erythritol 4-phosphate cytidylyltransferase (COG1211; EC 2.7.7.60): FRZ59_RS10695 (WP_262713112.1, 184 aa), FRZ59_RS19475 (WP_262713111.1, 53 aa)
  2-C-methyl-D-erythritol 4-phosphate + CTP + H(+) = 4-CDP-2-C-methyl-D-erythritol + diphosphate
- IspE, 4-diphosphocytidyl-2-C-methyl-D-erythritol 2-phosphate synthase (COG1947; EC 2.7.1.148): FRZ59_RS12740 (WP_132128826.1, 271 aa)
  4-CDP-2-C-methyl-D-erythritol + ATP = 4-CDP-2-C-methyl-D-erythritol 2-phosphate + ADP + H(+)
- IspF, 2-C-methyl-D-erythritol 2,4-cyclodiphosphate synthase (COG0245; EC 4.6.1.12): FRZ59_RS06820 (WP_132130047.1, 159 aa)
  4-CDP-2-C-methyl-D-erythritol 2-phosphate = 2-C-methyl-D-erythritol 2,4-cyclic diphosphate + CMP
- IspG, 4-hydroxy-3-methylbut-2-enyl diphosphate synthase IspG/GcpE (COG0821; EC 1.17.7.1;EC 1.17.7.3): FRZ59_RS16925 (WP_225975101.1, 689 aa)
  (2E)-4-hydroxy-3-methylbut-2-enyl diphosphate + 2 oxidized [2Fe-2S]-[ferredoxin] + H2O = 2-C-methyl-D-erythritol 2,4-cyclic diphosphate + 2 reduced [2Fe-2S]-[ferredoxin] + H(+); (2E)-4-hydroxy-3-methylbut-2-enyl diphosphate + oxidized [flavodoxin] + H2O + 2 H(+) = 2-C-methyl-D-erythritol 2,4-cyclic diphosphate + reduced [flavodoxin]
Not found in this genome: DAK1 (COG2376), GldA (COG0371), PksG (COG3425), HMG1 (COG1257), ERG12 (COG1577), ERG8 (COG3890), MVD1 (COG3407), IspH (COG0761)
